L-homocysteine biosynthesis in Hapsidospora chrysogenum ATCC 11550

Class: Amino-acid biosynthesis. Proteins placed by automatic annotation (unreviewed entries).

Sub-pathway: L-homocysteine from S-adenosyl-L-homocysteine
Step 1 of 1: adenosylhomocysteinase (EC 3.13.2.1). Genes: ACRE_068570 (A0A086SZ70)
  S-adenosyl-L-homocysteine + H2O = L-homocysteine + adenosine [RHEA:21708]
